Oropetium_20150105_25777 targets
Oropetium thomaeum, PlantRegMap

Method: promoter scan with the factor's binding motif, no further support

Genes with the motif in their promoter (656):
Oropetium_20150105_15132, Oropetium_20150105_13314, Oropetium_20150105_24459, Oropetium_20150105_11498, Oropetium_20150105_24550, Oropetium_20150105_09263, Oropetium_20150105_14436, Oropetium_20150105_02035, Oropetium_20150105_16713, Oropetium_20150105_16462, Oropetium_20150105_26103, Oropetium_20150105_24972, Oropetium_20150105_24150, Oropetium_20150105_23165, Oropetium_20150105_24093, Oropetium_20150105_20694, Oropetium_20150105_06573, Oropetium_20150105_17711, Oropetium_20150105_06426, Oropetium_20150105_27228, Oropetium_20150105_26206, Oropetium_20150105_27841, Oropetium_20150105_20889, Oropetium_20150105_18136, Oropetium_20150105_11980,
Oropetium_20150105_04786, Oropetium_20150105_15217, Oropetium_20150105_21513, Oropetium_20150105_10165, Oropetium_20150105_28080, Oropetium_20150105_24525, Oropetium_20150105_10091, Oropetium_20150105_15219, Oropetium_20150105_08925, Oropetium_20150105_06772, Oropetium_20150105_10798, Oropetium_20150105_06684, Oropetium_20150105_16163, Oropetium_20150105_24701, Oropetium_20150105_10972, Oropetium_20150105_08063, Oropetium_20150105_21322, Oropetium_20150105_20967, Oropetium_20150105_18962, Oropetium_20150105_21943, Oropetium_20150105_14727, Oropetium_20150105_01007, Oropetium_20150105_02611, Oropetium_20150105_02343, Oropetium_20150105_16133,
Oropetium_20150105_26594, Oropetium_20150105_21909, Oropetium_20150105_03089, Oropetium_20150105_14769, Oropetium_20150105_02002, Oropetium_20150105_03428, Oropetium_20150105_00441, Oropetium_20150105_12428, Oropetium_20150105_26527, Oropetium_20150105_22488, Oropetium_20150105_01008, Oropetium_20150105_09697, Oropetium_20150105_09569, Oropetium_20150105_17813, Oropetium_20150105_07287, Oropetium_20150105_20693, Oropetium_20150105_15007, Oropetium_20150105_14788, Oropetium_20150105_20333, Oropetium_20150105_26266, Oropetium_20150105_17114, Oropetium_20150105_18320, Oropetium_20150105_18047, Oropetium_20150105_18516, Oropetium_20150105_13126,
Oropetium_20150105_16791, Oropetium_20150105_21478, Oropetium_20150105_22279, Oropetium_20150105_06732, Oropetium_20150105_18761, Oropetium_20150105_10834, Oropetium_20150105_15134, Oropetium_20150105_24961, Oropetium_20150105_24698, Oropetium_20150105_12268, Oropetium_20150105_05299, Oropetium_20150105_09643, Oropetium_20150105_10408, Oropetium_20150105_10142, Oropetium_20150105_15914, Oropetium_20150105_07703, Oropetium_20150105_25927, Oropetium_20150105_25930, Oropetium_20150105_17067, Oropetium_20150105_17793, Oropetium_20150105_11356, Oropetium_20150105_00884, Oropetium_20150105_23520, Oropetium_20150105_26424, Oropetium_20150105_20780,
Oropetium_20150105_01969, Oropetium_20150105_08442, Oropetium_20150105_19124, Oropetium_20150105_17244, Oropetium_20150105_06169, Oropetium_20150105_20096, Oropetium_20150105_02928, Oropetium_20150105_25125, Oropetium_20150105_13967, Oropetium_20150105_28008, Oropetium_20150105_05327, Oropetium_20150105_22101, Oropetium_20150105_18045, Oropetium_20150105_07342, Oropetium_20150105_00015, Oropetium_20150105_11263, Oropetium_20150105_10129, Oropetium_20150105_07996, Oropetium_20150105_21503, Oropetium_20150105_10594, Oropetium_20150105_00980, Oropetium_20150105_15988, Oropetium_20150105_22484, Oropetium_20150105_17586, Oropetium_20150105_26811,
Oropetium_20150105_17704, Oropetium_20150105_06056, Oropetium_20150105_23218, Oropetium_20150105_16813, Oropetium_20150105_00892, Oropetium_20150105_13257, Oropetium_20150105_20451, Oropetium_20150105_20394, Oropetium_20150105_22175, Oropetium_20150105_08273, Oropetium_20150105_15353, Oropetium_20150105_02786, Oropetium_20150105_14818, Oropetium_20150105_14914, Oropetium_20150105_01827, Oropetium_20150105_08905, Oropetium_20150105_10699, Oropetium_20150105_00561, Oropetium_20150105_18380, Oropetium_20150105_08912, Oropetium_20150105_16399, Oropetium_20150105_13644, Oropetium_20150105_26133, Oropetium_20150105_24704, Oropetium_20150105_09771,
Oropetium_20150105_07724, Oropetium_20150105_04466, Oropetium_20150105_23321, Oropetium_20150105_27294, Oropetium_20150105_16148, Oropetium_20150105_13599, Oropetium_20150105_28432, Oropetium_20150105_04687, Oropetium_20150105_18170, Oropetium_20150105_18397, Oropetium_20150105_24358, Oropetium_20150105_08916, Oropetium_20150105_17161, Oropetium_20150105_14551, Oropetium_20150105_16339, Oropetium_20150105_14181, Oropetium_20150105_27906, Oropetium_20150105_17475, Oropetium_20150105_08217, Oropetium_20150105_09913, Oropetium_20150105_11313, Oropetium_20150105_03885, Oropetium_20150105_21345, Oropetium_20150105_07665, Oropetium_20150105_18321,
Oropetium_20150105_09822, Oropetium_20150105_09304, Oropetium_20150105_01996, Oropetium_20150105_21070, Oropetium_20150105_21058, Oropetium_20150105_19709, Oropetium_20150105_02750, Oropetium_20150105_27271, Oropetium_20150105_05152, Oropetium_20150105_13489, Oropetium_20150105_25716, Oropetium_20150105_00506, Oropetium_20150105_17723, Oropetium_20150105_03248, Oropetium_20150105_24136, Oropetium_20150105_01364, Oropetium_20150105_04433, Oropetium_20150105_19908, Oropetium_20150105_22448, Oropetium_20150105_05458, Oropetium_20150105_25483, Oropetium_20150105_06549, Oropetium_20150105_04586, Oropetium_20150105_15827, Oropetium_20150105_26608,
Oropetium_20150105_28104, Oropetium_20150105_23536, Oropetium_20150105_01603, Oropetium_20150105_03592, Oropetium_20150105_19707, Oropetium_20150105_23737, Oropetium_20150105_06940, Oropetium_20150105_19821, Oropetium_20150105_11856, Oropetium_20150105_05138, Oropetium_20150105_27707, Oropetium_20150105_27837, Oropetium_20150105_16159, Oropetium_20150105_11507, Oropetium_20150105_06017, Oropetium_20150105_00091, Oropetium_20150105_02133, Oropetium_20150105_06823, Oropetium_20150105_18298, Oropetium_20150105_12896, Oropetium_20150105_16098, Oropetium_20150105_28330, Oropetium_20150105_05887, Oropetium_20150105_13653, Oropetium_20150105_20631,
Oropetium_20150105_00859, Oropetium_20150105_03858, Oropetium_20150105_10005, Oropetium_20150105_02120, Oropetium_20150105_27287, Oropetium_20150105_13184, Oropetium_20150105_11798, Oropetium_20150105_02979, Oropetium_20150105_00293, Oropetium_20150105_04301, Oropetium_20150105_02963, Oropetium_20150105_26156, Oropetium_20150105_27461, Oropetium_20150105_03054, Oropetium_20150105_22870, Oropetium_20150105_20958, Oropetium_20150105_03967, Oropetium_20150105_05741, Oropetium_20150105_15753, Oropetium_20150105_07277, Oropetium_20150105_07837, Oropetium_20150105_02172, Oropetium_20150105_00234, Oropetium_20150105_01974, Oropetium_20150105_26214,
Oropetium_20150105_01716, Oropetium_20150105_01673, Oropetium_20150105_08970, Oropetium_20150105_11855, Oropetium_20150105_07220, Oropetium_20150105_08499, Oropetium_20150105_25311, Oropetium_20150105_02241, Oropetium_20150105_14629, Oropetium_20150105_18950, Oropetium_20150105_27033, Oropetium_20150105_22772, Oropetium_20150105_16162, Oropetium_20150105_05287, Oropetium_20150105_25949, Oropetium_20150105_09420, Oropetium_20150105_17441, Oropetium_20150105_04574, Oropetium_20150105_23636, Oropetium_20150105_20919, Oropetium_20150105_03215, Oropetium_20150105_27768, Oropetium_20150105_09114, Oropetium_20150105_01639, Oropetium_20150105_17694,
Oropetium_20150105_27138, Oropetium_20150105_02595, Oropetium_20150105_19974, Oropetium_20150105_14625, Oropetium_20150105_00281, Oropetium_20150105_10897, Oropetium_20150105_07842, Oropetium_20150105_21696, Oropetium_20150105_03900, Oropetium_20150105_25063, Oropetium_20150105_08163, Oropetium_20150105_19884, Oropetium_20150105_11157, Oropetium_20150105_13323, Oropetium_20150105_26794, Oropetium_20150105_22979, Oropetium_20150105_04651, Oropetium_20150105_19587, Oropetium_20150105_24896, Oropetium_20150105_19125, Oropetium_20150105_07921, Oropetium_20150105_23413, Oropetium_20150105_19150, Oropetium_20150105_00013, Oropetium_20150105_07940,
Oropetium_20150105_12671, Oropetium_20150105_15657, Oropetium_20150105_14059, Oropetium_20150105_21981, Oropetium_20150105_15455, Oropetium_20150105_26717, Oropetium_20150105_05705, Oropetium_20150105_09968, Oropetium_20150105_24783, Oropetium_20150105_19341, Oropetium_20150105_14058, Oropetium_20150105_24990, Oropetium_20150105_01838, Oropetium_20150105_11420, Oropetium_20150105_13358, Oropetium_20150105_04389, Oropetium_20150105_20925, Oropetium_20150105_01861, Oropetium_20150105_21954, Oropetium_20150105_17785, Oropetium_20150105_11697, Oropetium_20150105_18727, Oropetium_20150105_01407, Oropetium_20150105_27684, Oropetium_20150105_15899,
Oropetium_20150105_17594, Oropetium_20150105_09125, Oropetium_20150105_26446, Oropetium_20150105_12309, Oropetium_20150105_27525, Oropetium_20150105_13407, Oropetium_20150105_19976, Oropetium_20150105_12552, Oropetium_20150105_19573, Oropetium_20150105_18247, Oropetium_20150105_06182, Oropetium_20150105_15260, Oropetium_20150105_22924, Oropetium_20150105_04463, Oropetium_20150105_20808, Oropetium_20150105_04692, Oropetium_20150105_18137, Oropetium_20150105_14815, Oropetium_20150105_05081, Oropetium_20150105_14896, Oropetium_20150105_02113, Oropetium_20150105_11491, Oropetium_20150105_14693, Oropetium_20150105_10465, Oropetium_20150105_09758,
Oropetium_20150105_22960, Oropetium_20150105_08456, Oropetium_20150105_28022, Oropetium_20150105_05389, Oropetium_20150105_09594, Oropetium_20150105_02973, Oropetium_20150105_24954, Oropetium_20150105_25121, Oropetium_20150105_23892, Oropetium_20150105_22536, Oropetium_20150105_21063, Oropetium_20150105_13295, Oropetium_20150105_26364, Oropetium_20150105_00249, Oropetium_20150105_14093, Oropetium_20150105_17568, Oropetium_20150105_08799, Oropetium_20150105_09213, Oropetium_20150105_28114, Oropetium_20150105_08332, Oropetium_20150105_22931, Oropetium_20150105_01793, Oropetium_20150105_14787, Oropetium_20150105_22616, Oropetium_20150105_07119,
Oropetium_20150105_13861, Oropetium_20150105_18703, Oropetium_20150105_06765, Oropetium_20150105_23772, Oropetium_20150105_24219, Oropetium_20150105_03912, Oropetium_20150105_15954, Oropetium_20150105_16397, Oropetium_20150105_01862, Oropetium_20150105_10338, Oropetium_20150105_20804, Oropetium_20150105_05355, Oropetium_20150105_13324, Oropetium_20150105_23905, Oropetium_20150105_00731, Oropetium_20150105_03825, Oropetium_20150105_07602, Oropetium_20150105_04214, Oropetium_20150105_10132, Oropetium_20150105_15896, Oropetium_20150105_19108, Oropetium_20150105_09057, Oropetium_20150105_24066, Oropetium_20150105_01741, Oropetium_20150105_03913,
Oropetium_20150105_13975, Oropetium_20150105_08038, Oropetium_20150105_08186, Oropetium_20150105_09228, Oropetium_20150105_12703, Oropetium_20150105_15115, Oropetium_20150105_02194, Oropetium_20150105_07324, Oropetium_20150105_17076, Oropetium_20150105_01792, Oropetium_20150105_24669, Oropetium_20150105_17982, Oropetium_20150105_16356, Oropetium_20150105_26633, Oropetium_20150105_17825, Oropetium_20150105_05251, Oropetium_20150105_22271, Oropetium_20150105_13376, Oropetium_20150105_23964, Oropetium_20150105_00707, Oropetium_20150105_04137, Oropetium_20150105_07204, Oropetium_20150105_20778, Oropetium_20150105_15775, Oropetium_20150105_03181,
Oropetium_20150105_22103, Oropetium_20150105_08623, Oropetium_20150105_06170, Oropetium_20150105_26535, Oropetium_20150105_20598, Oropetium_20150105_10580, Oropetium_20150105_09059, Oropetium_20150105_10612, Oropetium_20150105_04627, Oropetium_20150105_21605, Oropetium_20150105_24826, Oropetium_20150105_01064, Oropetium_20150105_20795, Oropetium_20150105_19715, Oropetium_20150105_18396, Oropetium_20150105_08809, Oropetium_20150105_08817, Oropetium_20150105_09124, Oropetium_20150105_24216, Oropetium_20150105_04426, Oropetium_20150105_12354, Oropetium_20150105_15891, Oropetium_20150105_26607, Oropetium_20150105_18068, Oropetium_20150105_15135,
Oropetium_20150105_25997, Oropetium_20150105_05121, Oropetium_20150105_26973, Oropetium_20150105_27870, Oropetium_20150105_25804, Oropetium_20150105_24090, Oropetium_20150105_18037, Oropetium_20150105_28438, Oropetium_20150105_04441, Oropetium_20150105_13712, Oropetium_20150105_24444, Oropetium_20150105_05550, Oropetium_20150105_05199, Oropetium_20150105_26135, Oropetium_20150105_17728, Oropetium_20150105_03939, Oropetium_20150105_25321, Oropetium_20150105_28400, Oropetium_20150105_15279, Oropetium_20150105_16792, Oropetium_20150105_04642, Oropetium_20150105_00076, Oropetium_20150105_05034, Oropetium_20150105_09579, Oropetium_20150105_16265,
Oropetium_20150105_20765, Oropetium_20150105_01118, Oropetium_20150105_09958, Oropetium_20150105_13235, Oropetium_20150105_21714, Oropetium_20150105_20287, Oropetium_20150105_21081, Oropetium_20150105_02047, Oropetium_20150105_11163, Oropetium_20150105_11620, Oropetium_20150105_24899, Oropetium_20150105_14240, Oropetium_20150105_02623, Oropetium_20150105_14227, Oropetium_20150105_20740, Oropetium_20150105_08021, Oropetium_20150105_18184, Oropetium_20150105_23086, Oropetium_20150105_00097, Oropetium_20150105_02081, Oropetium_20150105_00945, Oropetium_20150105_16408, Oropetium_20150105_20048, Oropetium_20150105_01244, Oropetium_20150105_13992,
Oropetium_20150105_05840, Oropetium_20150105_03920, Oropetium_20150105_19347, Oropetium_20150105_05526, Oropetium_20150105_03237, Oropetium_20150105_03753, Oropetium_20150105_23284, Oropetium_20150105_07829, Oropetium_20150105_21051, Oropetium_20150105_26513, Oropetium_20150105_02073, Oropetium_20150105_00660, Oropetium_20150105_09918, Oropetium_20150105_02957, Oropetium_20150105_01274, Oropetium_20150105_06146, Oropetium_20150105_24310, Oropetium_20150105_15989, Oropetium_20150105_17776, Oropetium_20150105_07677, Oropetium_20150105_26821, Oropetium_20150105_21600, Oropetium_20150105_22139, Oropetium_20150105_09589, Oropetium_20150105_01841,
Oropetium_20150105_11826, Oropetium_20150105_14213, Oropetium_20150105_05207, Oropetium_20150105_12084, Oropetium_20150105_01640, Oropetium_20150105_21783, Oropetium_20150105_04545, Oropetium_20150105_23922, Oropetium_20150105_28358, Oropetium_20150105_25796, Oropetium_20150105_16435, Oropetium_20150105_08600, Oropetium_20150105_23617, Oropetium_20150105_16322, Oropetium_20150105_23478, Oropetium_20150105_27109, Oropetium_20150105_22743, Oropetium_20150105_28107, Oropetium_20150105_05032, Oropetium_20150105_18967, Oropetium_20150105_24790, Oropetium_20150105_06783, Oropetium_20150105_23055, Oropetium_20150105_14942, Oropetium_20150105_09014,
Oropetium_20150105_02272, Oropetium_20150105_13713, Oropetium_20150105_23712, Oropetium_20150105_06766, Oropetium_20150105_24754, Oropetium_20150105_24991, Oropetium_20150105_13262, Oropetium_20150105_14009, Oropetium_20150105_03337, Oropetium_20150105_06422, Oropetium_20150105_11034, Oropetium_20150105_24441, Oropetium_20150105_17287, Oropetium_20150105_10263, Oropetium_20150105_11775, Oropetium_20150105_15629, Oropetium_20150105_12403, Oropetium_20150105_08742, Oropetium_20150105_23038, Oropetium_20150105_02814, Oropetium_20150105_26714, Oropetium_20150105_05424, Oropetium_20150105_14733, Oropetium_20150105_24722, Oropetium_20150105_26917,
Oropetium_20150105_26841, Oropetium_20150105_05904, Oropetium_20150105_25772, Oropetium_20150105_15739, Oropetium_20150105_24473, Oropetium_20150105_24617, Oropetium_20150105_09765, Oropetium_20150105_09193, Oropetium_20150105_01763, Oropetium_20150105_09657, Oropetium_20150105_04575, Oropetium_20150105_26670, Oropetium_20150105_09347, Oropetium_20150105_14349, Oropetium_20150105_01961, Oropetium_20150105_12727, Oropetium_20150105_04162, Oropetium_20150105_21505, Oropetium_20150105_00989, Oropetium_20150105_14010, Oropetium_20150105_23866, Oropetium_20150105_06675, Oropetium_20150105_07257, Oropetium_20150105_25103, Oropetium_20150105_26822,
Oropetium_20150105_22830, Oropetium_20150105_11538, Oropetium_20150105_23983, Oropetium_20150105_01210, Oropetium_20150105_20876, Oropetium_20150105_24985, Oropetium_20150105_22912, Oropetium_20150105_12041, Oropetium_20150105_09037, Oropetium_20150105_08183, Oropetium_20150105_00022, Oropetium_20150105_10721, Oropetium_20150105_01437, Oropetium_20150105_13991, Oropetium_20150105_05122, Oropetium_20150105_08626, Oropetium_20150105_14891, Oropetium_20150105_19129, Oropetium_20150105_23441, Oropetium_20150105_27584, Oropetium_20150105_11344, Oropetium_20150105_05513, Oropetium_20150105_26992, Oropetium_20150105_20512, Oropetium_20150105_09542,
Oropetium_20150105_25007, Oropetium_20150105_03378, Oropetium_20150105_09076, Oropetium_20150105_24574, Oropetium_20150105_04081, Oropetium_20150105_17974, Oropetium_20150105_13359, Oropetium_20150105_17500, Oropetium_20150105_14768, Oropetium_20150105_14510, Oropetium_20150105_23088, Oropetium_20150105_05786, Oropetium_20150105_11444, Oropetium_20150105_10831, Oropetium_20150105_18240, Oropetium_20150105_28009, Oropetium_20150105_10673, Oropetium_20150105_12589, Oropetium_20150105_15978, Oropetium_20150105_00534, Oropetium_20150105_13848, Oropetium_20150105_13265, Oropetium_20150105_18868, Oropetium_20150105_21347, Oropetium_20150105_23499,
Oropetium_20150105_24388, Oropetium_20150105_08634, Oropetium_20150105_05531, Oropetium_20150105_11280, Oropetium_20150105_17987, Oropetium_20150105_12955
